A KEGG organism pathway
Organism: Ferrimonas lipolytica (Prokaryotes > Bacteria > other Gammaproteobacteria > Ferrimonas)
Projected from a reference pathway through KEGG orthologs, so not all of it need apply to this organism.

[Reactions]
* Trinitrotoluene => 4-Hydroxylamino-2,6-dinitrotoluene. Trinitrotoluene + 2 NADPH + 2 H+ <=> 4-Hydroxylamino-2,6-dinitrotoluene + 2 NADP+ + H2O (R08014, EC 1.-.-.-). Catalysed by N-ethylmaleimide reductase: HER31_17985.
* Trinitrotoluene => 4-Hydroxylamino-2,6-dinitrotoluene. Trinitrotoluene + 2 NADH + 2 H+ <=> 4-Hydroxylamino-2,6-dinitrotoluene + 2 NAD+ + H2O (R08017, EC 1.-.-.-). Catalysed by N-ethylmaleimide reductase: HER31_17985.
* Trinitrotoluene => 2-Hydroxylamino-4,6-dinitrotoluene. Trinitrotoluene + 2 NADH + 2 H+ <=> 2-Hydroxylamino-4,6-dinitrotoluene + 2 NAD+ + H2O (R08042, EC 1.-.-.-). Catalysed by N-ethylmaleimide reductase: HER31_17985.

This pathway is Nitrotoluene degradation - Ferrimonas lipolytica.
KEGG pathway fes00633
Class: Metabolism > Xenobiotics biodegradation and metabolism
